Arginine and proline metabolism - Salinimicrobium tongyeongense
KEGG pathway sahn00330
Organism: Salinimicrobium tongyeongense (Prokaryotes > Bacteria > Bacteroidota > Salinimicrobium)
Genes are placed on KEGG's reference pathway by orthology. The organism may not use every step.
Only part of this genome's gene assignments is listed here.
Class: Metabolism > Amino acid metabolism

Proline metabolism (module M00972, complete in this genome)
(1) L-Ornithine <=> L-Glutamate 5-semialdehyde. L-Ornithine + 2-Oxoglutarate <=> L-Glutamate 5-semialdehyde + L-Glutamate (R00667, EC 2.6.1.13). Catalysed by ornithine--oxo-acid transaminase: rocD (JRG66_13620).
(2) L-Glutamate 5-semialdehyde <=> (S)-1-Pyrroline-5-carboxylate. L-Glutamate 5-semialdehyde <=> (S)-1-Pyrroline-5-carboxylate + H2O (R03314). Non-enzymatic.
(3) (S)-1-Pyrroline-5-carboxylate <=> L-Proline. L-Proline + NAD+ <=> (S)-1-Pyrroline-5-carboxylate + NADH + H+ (R01248, EC 1.5.1.2). Catalysed by pyrroline-5-carboxylate reductase: proC (JRG66_01490), proC (JRG66_06680). Alternatively: L-Proline + NADP+ <=> (S)-1-Pyrroline-5-carboxylate + NADPH + H+ (R01251, EC 1.5.1.2). Catalysed by pyrroline-5-carboxylate reductase: proC.
(4) L-Proline => (S)-1-Pyrroline-5-carboxylate. L-Proline + Quinone <=> (S)-1-Pyrroline-5-carboxylate + Hydroquinone (R01253, EC 1.5.5.2). Catalysed by proline dehydrogenase: JRG66_14265.

Proline biosynthesis, glutamate => proline (module M00015, complete in this genome)
(1) L-Glutamate => L-Glutamyl 5-phosphate. ATP + L-Glutamate <=> ADP + L-Glutamyl 5-phosphate (R00239, EC 2.7.2.11). Catalysed by glutamate 5-kinase: proB (JRG66_08570).
(2) L-Glutamyl 5-phosphate => L-Glutamate 5-semialdehyde. L-Glutamate 5-semialdehyde + Orthophosphate + NADP+ <=> L-Glutamyl 5-phosphate + NADPH + H+ (R03313, EC 1.2.1.41). Catalysed by glutamate-5-semialdehyde dehydrogenase: JRG66_08575.
(3) L-Glutamate 5-semialdehyde <=> (S)-1-Pyrroline-5-carboxylate. L-Glutamate 5-semialdehyde <=> (S)-1-Pyrroline-5-carboxylate + H2O (R03314). Non-enzymatic.
(4) (S)-1-Pyrroline-5-carboxylate <=> L-Proline. Reaction R01251 (proC), as in step 3 of module M00972.

Further reactions
- N-Succinyl-L-glutamate => L-Glutamate. N-Succinyl-L-glutamate + H2O <=> L-Glutamate + Succinate (R00411, EC 3.5.1.96). Catalysed by succinylglutamate desuccinylase: JRG66_14350.
- L-Arginine => Agmatine. L-Arginine <=> Agmatine + CO2 (R00566, EC 4.1.1.19). Catalysed by arginine decarboxylase: JRG66_09275.
- N4-Acetylaminobutanal => 4-Acetamidobutanoate. N4-Acetylaminobutanal + NAD+ + H2O <=> 4-Acetamidobutanoate + NADH + H+ (R05050, EC 1.2.1.3). Catalysed by aldehyde dehydrogenase (NAD+): JRG66_01515.
- L-Glutamate 5-semialdehyde => L-Glutamate. L-Glutamate 5-semialdehyde + NADP+ + H2O <=> L-Glutamate + NADPH + H+ (R13148, EC 1.2.1.88). Catalysed by 1-pyrroline-5-carboxylate dehydrogenase: pruA (JRG66_03240).
- 4-Guanidinobutanamide => 4-Guanidinobutanoate. 4-Guanidinobutanamide + H2O <=> 4-Guanidinobutanoate + Ammonia (R03180, EC 3.5.1.4). Catalysed by amidase: JRG66_12535.
- 4-Aminobutyraldehyde => 4-Aminobutanoate. 4-Aminobutyraldehyde + NADP+ + H2O <=> 4-Aminobutanoate + NADPH + H+ (R01986, EC 1.2.1.3). Catalysed by aldehyde dehydrogenase (NAD+): JRG66_01515.
- 4-Aminobutyraldehyde => 4-Aminobutanoate. 4-Aminobutyraldehyde + NAD+ + H2O <=> 4-Aminobutanoate + NADH + H+ (R02549, EC 1.2.1.3). Catalysed by aldehyde dehydrogenase (NAD+): JRG66_01515.
- Putrescine => N-Acetylputrescine. Acetyl-CoA + Putrescine <=> CoA + N-Acetylputrescine (R01154, EC 2.3.1.57). Catalysed by diamine N-acetyltransferase: JRG66_00030.
- N1-(3-Aminopropyl)agmatine => Urea + Spermidine. N1-(3-Aminopropyl)agmatine + H2O <=> Spermidine + Urea (R10347, EC 3.5.3.24). Catalysed by N1-aminopropylagmatine ureohydrolase: speB (JRG66_09280).
- Creatinine <=> Creatine. Creatinine + H2O <=> Creatine (R01884, EC 3.5.2.10). Catalysed by creatinine amidohydrolase: JRG66_07395.
- L-Glutamate 5-semialdehyde => L-Glutamate. L-Glutamate 5-semialdehyde + NAD+ + H2O <=> L-Glutamate + NADH + H+ (R00245, EC 1.2.1.88). Catalysed by 1-pyrroline-5-carboxylate dehydrogenase: pruA.
- (S)-1-Pyrroline-5-carboxylate => L-Glutamate. (S)-1-Pyrroline-5-carboxylate + NAD+ + 2 H2O <=> L-Glutamate + NADH + H+ (R00707, EC 1.2.1.88). Catalysed by 1-pyrroline-5-carboxylate dehydrogenase: pruA.
- L-1-Pyrroline-3-hydroxy-5-carboxylate => Hydroxyproline. Hydroxyproline + NAD+ <=> L-1-Pyrroline-3-hydroxy-5-carboxylate + NADH + H+ (R03291, EC 1.5.1.2). Catalysed by pyrroline-5-carboxylate reductase: proC.
- L-1-Pyrroline-3-hydroxy-5-carboxylate => Hydroxyproline. Hydroxyproline + NADP+ <=> L-1-Pyrroline-3-hydroxy-5-carboxylate + NADPH + H+ (R03293, EC 1.5.1.2). Catalysed by pyrroline-5-carboxylate reductase: proC.
- L-4-Hydroxyglutamate semialdehyde => L-erythro-4-Hydroxyglutamate. L-erythro-4-Hydroxyglutamate + NADH + H+ <=> L-4-Hydroxyglutamate semialdehyde + NAD+ + H2O (R05051, EC 1.2.1.88). Catalysed by 1-pyrroline-5-carboxylate dehydrogenase: pruA.
- L-erythro-4-Hydroxyglutamate => (4R)-4-Hydroxy-2-oxoglutarate. L-erythro-4-Hydroxyglutamate + 2-Oxoglutarate <=> (4R)-4-Hydroxy-2-oxoglutarate + L-Glutamate (R05052, EC 2.6.1.1). Catalysed by aspartate aminotransferase: JRG66_03270, JRG66_10530.
- L-1-Pyrroline-3-hydroxy-5-carboxylate => L-erythro-4-Hydroxyglutamate. L-1-Pyrroline-3-hydroxy-5-carboxylate + NAD+ + 2 H2O <=> L-erythro-4-Hydroxyglutamate + NADH + H+ (R04444, EC 1.2.1.88). Catalysed by 1-pyrroline-5-carboxylate dehydrogenase: pruA.
- L-1-Pyrroline-3-hydroxy-5-carboxylate => L-erythro-4-Hydroxyglutamate. L-1-Pyrroline-3-hydroxy-5-carboxylate + NADP+ + 2 H2O <=> L-erythro-4-Hydroxyglutamate + NADPH + H+ (R04445, EC 1.2.1.88). Catalysed by 1-pyrroline-5-carboxylate dehydrogenase: pruA.
- Peptide => L-Proline. Peptide + H2O <=> L-Proline + Peptide (R00135, EC 3.4.11.5). Catalysed by proline iminopeptidase: JRG66_02240.

Modules complete in this genome
- Proline biosynthesis, glutamate => proline (M00015)
- Proline degradation, proline => glutamate (M00970)
- Proline metabolism (M00972)
